Lelliottia_amnigena_S4_bc4_testmultiplegenomes (TheMEMOLab/SalmonMicrobialGenomeAtlas_SMGA): Citrate cycle (TCA cycle)
Organism: Lelliottia amnigena
11 reactions and 13 genes.
The model file names no subsystems; reactions are grouped by the subsystem or pathway that their identifiers have in BiGG, VMH, KEGG or MetaCyc, so a group may be only a fragment of its pathway.

- NAD+ + L-Malate <-> H+ + NADH + Oxaloacetate in the cytosol. S malate NAD plus oxidoreductase (EC 1.1.1.299, 1.1.1.37), encoded by Lelliottia_amnigena_S4_bc4__testmultiplegenomes.RAST.CDS.1849.
- H2O + Acetyl-CoA + Oxaloacetate -> H+ + CoA + Citrate in the cytosol. acetyl CoA oxaloacetate C acetyltransferase thioester hydrolysing (EC 2.3.3.1, 2.3.3.16, 2.3.3.3), encoded by Lelliottia_amnigena_S4_bc4__testmultiplegenomes.RAST.CDS.3635.
- Citrate <-> H2O + Cis-Aconitate in the cytosol. citrate hydro lyase cis aconitate forming (EC 4.2.1.3, 4.2.1.4), encoded by (Lelliottia_amnigena_S4_bc4__testmultiplegenomes.RAST.CDS.210 or Lelliottia_amnigena_S4_bc4__testmultiplegenomes.RAST.CDS.209) or Lelliottia_amnigena_S4_bc4__testmultiplegenomes.RAST.CDS.3133.
- Isocitrate <-> H2O + Cis-Aconitate in the cytosol. isocitrate hydro lyase cis aconitate forming (EC 4.2.1.3), encoded by (Lelliottia_amnigena_S4_bc4__testmultiplegenomes.RAST.CDS.209 or Lelliottia_amnigena_S4_bc4__testmultiplegenomes.RAST.CDS.210) or Lelliottia_amnigena_S4_bc4__testmultiplegenomes.RAST.CDS.3133.
- ATP + CoA + Succinate <-> ADP + Phosphate + Succinyl-CoA in the cytosol. Succinate CoA ligase ADP forming (EC 6.2.1.5), encoded by Lelliottia_amnigena_S4_bc4__testmultiplegenomes.RAST.CDS.3642 and Lelliottia_amnigena_S4_bc4__testmultiplegenomes.RAST.CDS.3643.
- Succinyl-CoA + Dihydrolipoamide <-> CoA + S-Succinyldihydrolipoamide in the cytosol. succinyl CoA enzyme N6 dihydrolipoyllysine S succinyltransferase (EC 2.3.1.61), encoded by Lelliottia_amnigena_S4_bc4__testmultiplegenomes.RAST.CDS.3641.
- 3-Carboxy-1-hydroxypropyl-ThPP + Lipoamide <-> Thiamine diphosphate + S-Succinyldihydrolipoamide in the cytosol. R03316 (EC 1.2.4.2), encoded by Lelliottia_amnigena_S4_bc4__testmultiplegenomes.RAST.CDS.3640.
- H+ + Thiamine diphosphate + 2-Oxoglutarate -> CO2 + 3-Carboxy-1-hydroxypropyl-ThPP in the cytosol. R00621 (EC 1.2.4.2), encoded by Lelliottia_amnigena_S4_bc4__testmultiplegenomes.RAST.CDS.3640.
- L-Malate <-> H2O + Fumarate in the cytosol. S malate hydro lyase fumarate forming (EC 4.2.1.2), encoded by Lelliottia_amnigena_S4_bc4__testmultiplegenomes.RAST.CDS.594 or Lelliottia_amnigena_S4_bc4__testmultiplegenomes.RAST.CDS.4287 or Lelliottia_amnigena_S4_bc4__testmultiplegenomes.RAST.CDS.4286.
- NADP+ + Isocitrate <-> H+ + NADPH + Oxalatosuccinate(3-) in the cytosol. Isocitrate NADP plus oxidoreductase (EC 1.1.1.42), encoded by Lelliottia_amnigena_S4_bc4__testmultiplegenomes.RAST.CDS.4056.
- H+ + Oxalatosuccinate(3-) -> CO2 + 2-Oxoglutarate in the cytosol. oxalosuccinate carboxy lyase 2 oxoglutarate forming (EC 1.1.1.42, 4.1.1.-), encoded by Lelliottia_amnigena_S4_bc4__testmultiplegenomes.RAST.CDS.4056.